Peptidyl-diphthamide biosynthesis in Tetrapisispora phaffii CBS 4417

Class: Protein modification. Proteins placed by automatic annotation (unreviewed entries).

Member: 2-(3-amino-3-carboxypropyl)histidine synthase (EC 2.5.1.108). Genes: TPHA0C03300 (TPHA_0C03300, G8BRV6)
  L-histidyl-[translation elongation factor 2] + S-adenosyl-L-methionine = 2-[(3S)-amino-3-carboxypropyl]-L-histidyl-[translation elongation factor 2] + S-methyl-5'-thioadenosine + H(+) [RHEA:36783]
Member: diphthine methyl ester synthase (EC 2.1.1.314). Genes: TPHA0B03580 (TPHA_0B03580, G8BPU7)
  2-[(3S)-amino-3-carboxypropyl]-L-histidyl-[translation elongation factor 2] + 4 S-adenosyl-L-methionine = diphthine methyl ester-[translation elongation factor 2] + 4 S-adenosyl-L-homocysteine + 3 H(+) [RHEA:42652]
Member. Genes: TPHA0K00810 (TPHA_0K00810, G8BZ87)
  [3Fe-4S](1+)-[protein] + Fe(2+)-[Dph3] = [3Fe-4S](0)-[protein] + Fe(3+)-[Dph3] [RHEA:71235]
  2 [3Fe-4S](0)-[protein] + 2 Fe(2+)-[Dph3] + NADH = 2 [4Fe-4S](1+)-[protein] + 2 [Dph3] + NAD(+) + H(+) [RHEA:71239]
Other members. Genes: TPHA0B01920 (TPHA_0B01920, G8BPD3), TPHA0B04190 (TPHA_0B04190, G8BQ08)
